Dopamine biosynthesis in Ceyx cyanopectus

Class: Catecholamine biosynthesis. Proteins placed by automatic annotation (unreviewed entries).

Other members. Genes: Th_1 (CEYCYA_R09665, A0A7L4N1H5)
